A KEGG organism pathway
Organism: Pseudomonas protegens Pf-5 (Prokaryotes > Bacteria > other Gammaproteobacteria > Pseudomonas)
Projected from a reference pathway through KEGG orthologs, so not all of it need apply to this organism.

Reaction sequence 1
Step 1: Acetyl-[acyl-carrier protein] + Malonyl-[acyl-carrier protein] => Acetoacetyl-[acp]. Acetyl-[acyl-carrier protein] + Malonyl-[acyl-carrier protein] <=> Acetoacetyl-[acp] + CO2 + Acyl-carrier protein (R04355, EC 2.3.1.179, 2.3.1.41). Catalysed by 3-oxoacyl-[acyl-carrier-protein] synthase I: PFL_0464, fabB (PFL_1736), PFL_3001; 3-oxoacyl-[acyl-carrier-protein] synthase II: PFL_0461, fabF_1 (PFL_1798), fabF_2 (PFL_3434).
Step 2: Acetoacetyl-[acp] <=> (3R)-3-Hydroxybutanoyl-[acyl-carrier protein]. (3R)-3-Hydroxybutanoyl-[acyl-carrier protein] + NADP+ <=> Acetoacetyl-[acp] + NADPH + H+ (R04533, EC 1.1.1.100). Catalysed by 3-oxoacyl-[acyl-carrier protein] reductase: PFL_0252, PFL_0462, PFL_0705, PFL_1364, PFL_1365, fabG (PFL_1796), PFL_1850, PFL_2940, PFL_3223, PFL_3647, PFL_4842.
Step 3: (3R)-3-Hydroxybutanoyl-[acyl-carrier protein] <=> But-2-enoyl-[acyl-carrier protein]. (3R)-3-Hydroxybutanoyl-[acyl-carrier protein] <=> But-2-enoyl-[acyl-carrier protein] + H2O (R04428, EC 4.2.1.59). Catalysed by 3-hydroxyacyl-[acyl-carrier protein] dehydratase / trans-2-decenoyl-[acyl-carrier protein] isomerase: fabA (PFL_1737); 3-hydroxyacyl-[acyl-carrier-protein] dehydratase: fabZ (PFL_1187).
Step 4: But-2-enoyl-[acyl-carrier protein] <=> Butyryl-[acp]. Butyryl-[acp] + NAD+ <=> But-2-enoyl-[acyl-carrier protein] + NADH + H+ (R04429, EC 1.3.1.9). Catalysed by enoyl-[acyl-carrier protein] reductase I: fabI (PFL_3306); enoyl-[acyl-carrier protein] reductase / trans-2-enoyl-CoA reductase (NAD+): PFL_3335. Alternatively: Butyryl-[acp] + NADP+ <=> But-2-enoyl-[acyl-carrier protein] + NADPH + H+ (R04430, EC 1.3.1.10). Catalysed by enoyl-[acyl-carrier protein] reductase I: fabI.
Step 5: Butyryl-[acp] + Malonyl-[acyl-carrier protein] => 3-Oxohexanoyl-[acp]. Butyryl-[acp] + Malonyl-[acyl-carrier protein] <=> 3-Oxohexanoyl-[acp] + CO2 + Acyl-carrier protein (R04952, EC 2.3.1.179, 2.3.1.41). Catalysed by 3-oxoacyl-[acyl-carrier-protein] synthase I: PFL_0464, fabB, PFL_3001; 3-oxoacyl-[acyl-carrier-protein] synthase II: PFL_0461, fabF_1, fabF_2.
Step 6: 3-Oxohexanoyl-[acp] <=> (3R)-3-Hydroxyhexanoyl-[acyl-carrier protein]. (3R)-3-Hydroxyhexanoyl-[acyl-carrier protein] + NADP+ <=> 3-Oxohexanoyl-[acp] + NADPH + H+ (R04953, EC 1.1.1.100). Catalysed by 3-oxoacyl-[acyl-carrier protein] reductase: PFL_0252, PFL_0462, PFL_0705, PFL_1364, PFL_1365, fabG, PFL_1850, PFL_2940, PFL_3223, PFL_3647, PFL_4842.
Step 7: (3R)-3-Hydroxyhexanoyl-[acyl-carrier protein] <=> trans-Hex-2-enoyl-[acp]. (3R)-3-Hydroxyhexanoyl-[acyl-carrier protein] <=> trans-Hex-2-enoyl-[acp] + H2O (R04954, EC 4.2.1.59). Catalysed by 3-hydroxyacyl-[acyl-carrier protein] dehydratase / trans-2-decenoyl-[acyl-carrier protein] isomerase: fabA; 3-hydroxyacyl-[acyl-carrier-protein] dehydratase: fabZ.
Step 8: trans-Hex-2-enoyl-[acp] <=> Hexanoyl-[acp]. Hexanoyl-[acp] + NAD+ <=> trans-Hex-2-enoyl-[acp] + NADH + H+ (R04955, EC 1.3.1.9). Catalysed by enoyl-[acyl-carrier protein] reductase I: fabI; enoyl-[acyl-carrier protein] reductase / trans-2-enoyl-CoA reductase (NAD+): PFL_3335. Alternatively: Hexanoyl-[acp] + NADP+ <=> trans-Hex-2-enoyl-[acp] + NADPH + H+ (R04956, EC 1.3.1.10). Catalysed by enoyl-[acyl-carrier protein] reductase I: fabI.
Step 9: Hexanoyl-[acp] + Malonyl-[acyl-carrier protein] => 3-Oxooctanoyl-[acp]. Hexanoyl-[acp] + Malonyl-[acyl-carrier protein] <=> 3-Oxooctanoyl-[acp] + CO2 + Acyl-carrier protein (R04957, EC 2.3.1.179, 2.3.1.41). Catalysed by 3-oxoacyl-[acyl-carrier-protein] synthase I: PFL_0464, fabB, PFL_3001; 3-oxoacyl-[acyl-carrier-protein] synthase II: PFL_0461, fabF_1, fabF_2.
Step 10: 3-Oxooctanoyl-[acp] <=> (3R)-3-Hydroxyoctanoyl-[acyl-carrier protein]. (3R)-3-Hydroxyoctanoyl-[acyl-carrier protein] + NADP+ <=> 3-Oxooctanoyl-[acp] + NADPH + H+ (R04536, EC 1.1.1.100). Catalysed by 3-oxoacyl-[acyl-carrier protein] reductase: PFL_0252, PFL_0462, PFL_0705, PFL_1364, PFL_1365, fabG, PFL_1850, PFL_2940, PFL_3223, PFL_3647, PFL_4842.
Step 11: (3R)-3-Hydroxyoctanoyl-[acyl-carrier protein] <=> trans-Oct-2-enoyl-[acp]. (3R)-3-Hydroxyoctanoyl-[acyl-carrier protein] <=> trans-Oct-2-enoyl-[acp] + H2O (R04537, EC 4.2.1.59). Catalysed by 3-hydroxyacyl-[acyl-carrier protein] dehydratase / trans-2-decenoyl-[acyl-carrier protein] isomerase: fabA; 3-hydroxyacyl-[acyl-carrier-protein] dehydratase: fabZ.
Step 12: trans-Oct-2-enoyl-[acp] <=> Octanoyl-[acp]. Octanoyl-[acp] + NAD+ <=> trans-Oct-2-enoyl-[acp] + NADH + H+ (R04958, EC 1.3.1.9). Catalysed by enoyl-[acyl-carrier protein] reductase I: fabI; enoyl-[acyl-carrier protein] reductase / trans-2-enoyl-CoA reductase (NAD+): PFL_3335. Alternatively: Octanoyl-[acp] + NADP+ <=> trans-Oct-2-enoyl-[acp] + NADPH + H+ (R04959, EC 1.3.1.10). Catalysed by enoyl-[acyl-carrier protein] reductase I: fabI.
Step 13: Octanoyl-[acp] + Malonyl-[acyl-carrier protein] => 3-Oxodecanoyl-[acp]. Octanoyl-[acp] + Malonyl-[acyl-carrier protein] <=> 3-Oxodecanoyl-[acp] + CO2 + Acyl-carrier protein (R04960, EC 2.3.1.179, 2.3.1.41). Catalysed by 3-oxoacyl-[acyl-carrier-protein] synthase I: PFL_0464, fabB, PFL_3001; 3-oxoacyl-[acyl-carrier-protein] synthase II: PFL_0461, fabF_1, fabF_2.
Step 14: 3-Oxodecanoyl-[acp] <=> (3R)-3-Hydroxydecanoyl-[acyl-carrier protein]. (3R)-3-Hydroxydecanoyl-[acyl-carrier protein] + NADP+ <=> 3-Oxodecanoyl-[acp] + NADPH (R04534, EC 1.1.1.100). Catalysed by 3-oxoacyl-[acyl-carrier protein] reductase: PFL_0252, PFL_0462, PFL_0705, PFL_1364, PFL_1365, fabG, PFL_1850, PFL_2940, PFL_3223, PFL_3647, PFL_4842.
Step 15: (3R)-3-Hydroxydecanoyl-[acyl-carrier protein] <=> trans-Dec-2-enoyl-[acp]. (3R)-3-Hydroxydecanoyl-[acyl-carrier protein] <=> trans-Dec-2-enoyl-[acp] + H2O (R04535, EC 4.2.1.59). Catalysed by 3-hydroxyacyl-[acyl-carrier protein] dehydratase / trans-2-decenoyl-[acyl-carrier protein] isomerase: fabA; 3-hydroxyacyl-[acyl-carrier-protein] dehydratase: fabZ.
Step 16: trans-Dec-2-enoyl-[acp] <=> Decanoyl-[acp]. Decanoyl-[acp] + NAD+ <=> trans-Dec-2-enoyl-[acp] + NADH + H+ (R04961, EC 1.3.1.9). Catalysed by enoyl-[acyl-carrier protein] reductase I: fabI; enoyl-[acyl-carrier protein] reductase / trans-2-enoyl-CoA reductase (NAD+): PFL_3335. Alternatively: Decanoyl-[acp] + NADP+ <=> trans-Dec-2-enoyl-[acp] + NADPH + H+ (R04962, EC 1.3.1.10). Catalysed by enoyl-[acyl-carrier protein] reductase I: fabI.
Step 17: Decanoyl-[acp] + Malonyl-[acyl-carrier protein] => 3-Oxododecanoyl-[acp]. Decanoyl-[acp] + Malonyl-[acyl-carrier protein] <=> 3-Oxododecanoyl-[acp] + CO2 + Acyl-carrier protein (R04963, EC 2.3.1.179, 2.3.1.41). Catalysed by 3-oxoacyl-[acyl-carrier-protein] synthase I: PFL_0464, fabB, PFL_3001; 3-oxoacyl-[acyl-carrier-protein] synthase II: PFL_0461, fabF_1, fabF_2.
Step 18: 3-Oxododecanoyl-[acp] <=> (3R)-3-Hydroxydodecanoyl-[acyl-carrier protein]. (3R)-3-Hydroxydodecanoyl-[acyl-carrier protein] + NADP+ <=> 3-Oxododecanoyl-[acp] + NADPH + H+ (R04964, EC 1.1.1.100). Catalysed by 3-oxoacyl-[acyl-carrier protein] reductase: PFL_0252, PFL_0462, PFL_0705, PFL_1364, PFL_1365, fabG, PFL_1850, PFL_2940, PFL_3223, PFL_3647, PFL_4842.
Step 19: (3R)-3-Hydroxydodecanoyl-[acyl-carrier protein] <=> trans-Dodec-2-enoyl-[acp]. (3R)-3-Hydroxydodecanoyl-[acyl-carrier protein] <=> trans-Dodec-2-enoyl-[acp] + H2O (R04965, EC 4.2.1.59). Catalysed by 3-hydroxyacyl-[acyl-carrier protein] dehydratase / trans-2-decenoyl-[acyl-carrier protein] isomerase: fabA; 3-hydroxyacyl-[acyl-carrier-protein] dehydratase: fabZ.
Step 20: trans-Dodec-2-enoyl-[acp] <=> Dodecanoyl-[acyl-carrier protein]. Dodecanoyl-[acyl-carrier protein] + NAD+ <=> trans-Dodec-2-enoyl-[acp] + NADH + H+ (R04724, EC 1.3.1.9). Catalysed by enoyl-[acyl-carrier protein] reductase I: fabI; enoyl-[acyl-carrier protein] reductase / trans-2-enoyl-CoA reductase (NAD+): PFL_3335. Alternatively: Dodecanoyl-[acyl-carrier protein] + NADP+ <=> trans-Dodec-2-enoyl-[acp] + NADPH + H+ (R04725, EC 1.3.1.10). Catalysed by enoyl-[acyl-carrier protein] reductase I: fabI.
Step 21: Dodecanoyl-[acyl-carrier protein] + Malonyl-[acyl-carrier protein] => 3-Oxotetradecanoyl-[acp]. Dodecanoyl-[acyl-carrier protein] + Malonyl-[acyl-carrier protein] <=> 3-Oxotetradecanoyl-[acp] + CO2 + Acyl-carrier protein (R04726, EC 2.3.1.179, 2.3.1.41). Catalysed by 3-oxoacyl-[acyl-carrier-protein] synthase I: PFL_0464, fabB, PFL_3001; 3-oxoacyl-[acyl-carrier-protein] synthase II: PFL_0461, fabF_1, fabF_2.
Step 22: 3-Oxotetradecanoyl-[acp] <=> (3R)-3-Hydroxytetradecanoyl-[acyl-carrier protein]. (3R)-3-Hydroxytetradecanoyl-[acyl-carrier protein] + NADP+ <=> 3-Oxotetradecanoyl-[acp] + NADPH + H+ (R04566, EC 1.1.1.100). Catalysed by 3-oxoacyl-[acyl-carrier protein] reductase: PFL_0252, PFL_0462, PFL_0705, PFL_1364, PFL_1365, fabG, PFL_1850, PFL_2940, PFL_3223, PFL_3647, PFL_4842.
Step 23: (3R)-3-Hydroxytetradecanoyl-[acyl-carrier protein] <=> trans-Tetradec-2-enoyl-[acp]. (3R)-3-Hydroxytetradecanoyl-[acyl-carrier protein] <=> trans-Tetradec-2-enoyl-[acp] + H2O (R04568, EC 4.2.1.59). Catalysed by 3-hydroxyacyl-[acyl-carrier protein] dehydratase / trans-2-decenoyl-[acyl-carrier protein] isomerase: fabA; 3-hydroxyacyl-[acyl-carrier-protein] dehydratase: fabZ.
Step 24: trans-Tetradec-2-enoyl-[acp] <=> Tetradecanoyl-[acp]. Tetradecanoyl-[acp] + NAD+ <=> trans-Tetradec-2-enoyl-[acp] + NADH + H+ (R04966, EC 1.3.1.9). Catalysed by enoyl-[acyl-carrier protein] reductase I: fabI; enoyl-[acyl-carrier protein] reductase / trans-2-enoyl-CoA reductase (NAD+): PFL_3335. Alternatively: Tetradecanoyl-[acp] + NADP+ <=> trans-Tetradec-2-enoyl-[acp] + NADPH + H+ (R04967, EC 1.3.1.10). Catalysed by enoyl-[acyl-carrier protein] reductase I: fabI.
Step 25: Tetradecanoyl-[acp] + Malonyl-[acyl-carrier protein] => 3-Oxohexadecanoyl-[acp]. Tetradecanoyl-[acp] + Malonyl-[acyl-carrier protein] <=> 3-Oxohexadecanoyl-[acp] + CO2 + Acyl-carrier protein (R04968, EC 2.3.1.179, 2.3.1.41). Catalysed by 3-oxoacyl-[acyl-carrier-protein] synthase I: PFL_0464, fabB, PFL_3001; 3-oxoacyl-[acyl-carrier-protein] synthase II: PFL_0461, fabF_1, fabF_2.
Step 26: 3-Oxohexadecanoyl-[acp] <=> (3R)-3-Hydroxypalmitoyl-[acyl-carrier protein]. (3R)-3-Hydroxypalmitoyl-[acyl-carrier protein] + NADP+ <=> 3-Oxohexadecanoyl-[acp] + NADPH + H+ (R04543, EC 1.1.1.100). Catalysed by 3-oxoacyl-[acyl-carrier protein] reductase: PFL_0252, PFL_0462, PFL_0705, PFL_1364, PFL_1365, fabG, PFL_1850, PFL_2940, PFL_3223, PFL_3647, PFL_4842.
Step 27: (3R)-3-Hydroxypalmitoyl-[acyl-carrier protein] <=> trans-Hexadec-2-enoyl-[acp]. (3R)-3-Hydroxypalmitoyl-[acyl-carrier protein] <=> trans-Hexadec-2-enoyl-[acp] + H2O (R04544, EC 4.2.1.59). Catalysed by 3-hydroxyacyl-[acyl-carrier protein] dehydratase / trans-2-decenoyl-[acyl-carrier protein] isomerase: fabA; 3-hydroxyacyl-[acyl-carrier-protein] dehydratase: fabZ.
Step 28: trans-Hexadec-2-enoyl-[acp] <=> Hexadecanoyl-[acp]. Hexadecanoyl-[acp] + NAD+ <=> trans-Hexadec-2-enoyl-[acp] + NADH + H+ (R04969, EC 1.3.1.9). Catalysed by enoyl-[acyl-carrier protein] reductase I: fabI; enoyl-[acyl-carrier protein] reductase / trans-2-enoyl-CoA reductase (NAD+): PFL_3335. Alternatively: Hexadecanoyl-[acp] + NADP+ <=> trans-Hexadec-2-enoyl-[acp] + NADPH + H+ (R04970, EC 1.3.1.10). Catalysed by enoyl-[acyl-carrier protein] reductase I: fabI.

Reaction sequence 2 (genes listed for only part of it)
Step 1: Acetyl-CoA <=> Malonyl-CoA. ATP + Acetyl-CoA + HCO3- <=> ADP + Orthophosphate + Malonyl-CoA (R00742, EC 6.4.1.2). Catalysed by acetyl-CoA carboxylase, biotin carboxylase subunit: accC_2 (PFL_0671), PFL_4549; acetyl-CoA carboxylase carboxyl transferase subunit alpha: accA (PFL_1192); acetyl-CoA carboxylase carboxyl transferase subunit beta: accD (PFL_2073); acetyl-CoA carboxylase biotin carboxyl carrier protein: accB (PFL_0672), PFL_4550.
Step 2: Malonyl-CoA => Malonyl-[acyl-carrier protein]. Malonyl-CoA + Acyl-carrier protein <=> CoA + Malonyl-[acyl-carrier protein] (R01626, EC 2.3.1.39). Catalysed by [acyl-carrier-protein] S-malonyltransferase: fabD (PFL_1795).
Step 3: From the substrate of step 1: Acetyl-CoA => Acetyl-[acyl-carrier protein]. Reaction R01624. No gene is listed for this step.
Step 4: Acetyl-[acyl-carrier protein] + Malonyl-[acyl-carrier protein] => Acetoacetyl-[acp]. Reaction R04355 (PFL_0464, fabB, PFL_3001, PFL_0461, fabF_1, fabF_2), as in step 1 of reaction sequence 1.
Alternative to steps 3-4: Acetyl-CoA + Malonyl-[acyl-carrier protein] => Acetoacetyl-[acp]. Acetyl-CoA + Malonyl-[acyl-carrier protein] <=> Acetoacetyl-[acp] + CoA + CO2 (R10707, EC 2.3.1.180). Catalysed by 3-oxoacyl-[acyl-carrier-protein] synthase III: fabH_2 (PFL_1626), PFL_1657, PFL_6132.

Further reactions
Hexadecanoic acid => Palmitoyl-CoA. ATP + Hexadecanoic acid + CoA <=> AMP + Palmitoyl-CoA + Diphosphate (R01280, EC 6.2.1.3). Catalysed by long-chain-fatty-acid---CoA ligase: PFL_1744, fadD_1 (PFL_2943), PFL_3028, fadD_2 (PFL_4598), fadD_3 (PFL_4599).
Acyl-[acyl-carrier protein] + Malonyl-[acyl-carrier protein] => 3-Oxoacyl-[acyl-carrier protein]. Acyl-[acyl-carrier protein] + Malonyl-[acyl-carrier protein] <=> 3-Oxoacyl-[acyl-carrier protein] + CO2 + Acyl-carrier protein (R02768, EC 2.3.1.179, 2.3.1.41). Catalysed by 3-oxoacyl-[acyl-carrier-protein] synthase I: PFL_0464, fabB, PFL_3001; 3-oxoacyl-[acyl-carrier-protein] synthase II: PFL_0461, fabF_1, fabF_2.
3-Oxoacyl-[acyl-carrier protein] <=> (3R)-3-Hydroxyacyl-[acyl-carrier protein]. (3R)-3-Hydroxyacyl-[acyl-carrier protein] + NADP+ <=> 3-Oxoacyl-[acyl-carrier protein] + NADPH + H+ (R02767, EC 1.1.1.100). Catalysed by 3-oxoacyl-[acyl-carrier protein] reductase: PFL_0252, PFL_0462, PFL_0705, PFL_1364, PFL_1365, fabG, PFL_1850, PFL_2940, PFL_3223, PFL_3647, PFL_4842.
(3R)-3-Hydroxyacyl-[acyl-carrier protein] <=> trans-2,3-Dehydroacyl-[acyl-carrier protein]. (3R)-3-Hydroxyacyl-[acyl-carrier protein] <=> trans-2,3-Dehydroacyl-[acyl-carrier protein] + H2O (R10208, EC 4.2.1.59). Catalysed by 3-hydroxyacyl-[acyl-carrier protein] dehydratase / trans-2-decenoyl-[acyl-carrier protein] isomerase: fabA; 3-hydroxyacyl-[acyl-carrier-protein] dehydratase: fabZ.
trans-2,3-Dehydroacyl-[acyl-carrier protein] <=> Acyl-[acyl-carrier protein]. Acyl-[acyl-carrier protein] + NAD+ <=> trans-2,3-Dehydroacyl-[acyl-carrier protein] + NADH + H+ (R01403, EC 1.3.1.9). Catalysed by enoyl-[acyl-carrier protein] reductase I: fabI; enoyl-[acyl-carrier protein] reductase / trans-2-enoyl-CoA reductase (NAD+): PFL_3335.
trans-2,3-Dehydroacyl-[acyl-carrier protein] <=> Acyl-[acyl-carrier protein]. Acyl-[acyl-carrier protein] + NADP+ <=> trans-2,3-Dehydroacyl-[acyl-carrier protein] + NADPH + H+ (R01404, EC 1.3.1.10). Catalysed by enoyl-[acyl-carrier protein] reductase I: fabI.
Hexadecanoyl-[acp] + Malonyl-[acyl-carrier protein] => 3-Oxostearoyl-[acp]. Hexadecanoyl-[acp] + Malonyl-[acyl-carrier protein] <=> 3-Oxostearoyl-[acp] + Acyl-carrier protein + CO2 (R07762, EC 2.3.1.179, 2.3.1.41). Catalysed by 3-oxoacyl-[acyl-carrier-protein] synthase I: PFL_0464, fabB, PFL_3001; 3-oxoacyl-[acyl-carrier-protein] synthase II: PFL_0461, fabF_1, fabF_2.
3-Oxostearoyl-[acp] <=> (3R)-3-Hydroxyoctadecanoyl-[acyl-carrier protein]. 3-Oxostearoyl-[acp] + NADPH + H+ <=> (3R)-3-Hydroxyoctadecanoyl-[acyl-carrier protein] + NADP+ (R07763, EC 1.1.1.100). Catalysed by 3-oxoacyl-[acyl-carrier protein] reductase: PFL_0252, PFL_0462, PFL_0705, PFL_1364, PFL_1365, fabG, PFL_1850, PFL_2940, PFL_3223, PFL_3647, PFL_4842.
(3R)-3-Hydroxyoctadecanoyl-[acyl-carrier protein] <=> (2E)-Octadecenoyl-[acp]. (3R)-3-Hydroxyoctadecanoyl-[acyl-carrier protein] <=> (2E)-Octadecenoyl-[acp] + H2O (R07764, EC 2.3.1.-, 4.2.1.-). Catalysed by 3-hydroxyacyl-[acyl-carrier-protein] dehydratase: fabZ.
(2E)-Octadecenoyl-[acp] <=> Octadecanoyl-[acyl-carrier protein]. (2E)-Octadecenoyl-[acp] + NADH + H+ <=> Octadecanoyl-[acyl-carrier protein] + NAD+ (R07765, EC 1.3.1.9). Catalysed by enoyl-[acyl-carrier protein] reductase I: fabI.
trans-Dec-2-enoyl-[acp] <=> cis-Dec-3-enoyl-[acp] (R07639, EC 5.3.3.14). Catalysed by 3-hydroxyacyl-[acyl-carrier protein] dehydratase / trans-2-decenoyl-[acyl-carrier protein] isomerase: fabA.
Long-chain fatty acid => Long-chain acyl-CoA. ATP + Long-chain fatty acid + CoA <=> AMP + Diphosphate + Long-chain acyl-CoA (R00390, EC 6.2.1.3). Catalysed by long-chain-fatty-acid---CoA ligase: PFL_1744, fadD_1, PFL_3028, fadD_2, fadD_3.

Compounds on the reference map, across all species
Acetyl-CoA; Malonyl-CoA; Palmitoyl-CoA; Acyl-[acyl-carrier protein]; Acyl-carrier protein; Hexadecanoic acid; Malonate; Long-chain fatty acid; 3-Oxoacyl-[acyl-carrier protein]; trans-2,3-Dehydroacyl-[acyl-carrier protein]; (9Z)-Octadecenoic acid; Oleoyl-[acyl-carrier protein]; Malonyl-[acyl-carrier protein]; (3R)-3-Hydroxyacyl-[acyl-carrier protein]; Octadecanoic acid; Decanoic acid; Dodecanoic acid; Long-chain acyl-CoA; Acetyl-[acyl-carrier protein]; Octadecanoyl-[acyl-carrier protein]; cis-Dec-3-enoyl-[acp]; But-2-enoyl-[acyl-carrier protein]; (3R)-3-Hydroxybutanoyl-[acyl-carrier protein]; (3R)-3-Hydroxydecanoyl-[acyl-carrier protein]; (3R)-3-Hydroxyoctanoyl-[acyl-carrier protein]; (3R)-3-Hydroxypalmitoyl-[acyl-carrier protein]; (3R)-3-Hydroxytetradecanoyl-[acyl-carrier protein]; Dodecanoyl-[acyl-carrier protein]; Acetoacetyl-[acp]; Butyryl-[acp]; 3-Oxohexanoyl-[acp]; (3R)-3-Hydroxyhexanoyl-[acyl-carrier protein]; trans-Hex-2-enoyl-[acp]; Hexanoyl-[acp]; 3-Oxooctanoyl-[acp]; trans-Oct-2-enoyl-[acp]; Octanoyl-[acp]; 3-Oxodecanoyl-[acp]; trans-Dec-2-enoyl-[acp]; Decanoyl-[acp]; 3-Oxododecanoyl-[acp]; (3R)-3-Hydroxydodecanoyl-[acyl-carrier protein]; trans-Dodec-2-enoyl-[acp]; 3-Oxotetradecanoyl-[acp]; trans-Tetradec-2-enoyl-[acp]; Tetradecanoyl-[acp]; 3-Oxohexadecanoyl-[acp]; trans-Hexadec-2-enoyl-[acp]; Hexadecanoyl-[acp]; Octanoic acid; Tetradecanoic acid; (9Z)-Hexadecenoic acid; 3-Oxostearoyl-[acp]; (3R)-3-Hydroxyoctadecanoyl-[acyl-carrier protein]; (2E)-Octadecenoyl-[acp]; Hexadecenoyl-[acyl-carrier protein]; Long-chain acyl-[acyl-carrier protein]; n-7 Unsaturated acyl-[acyl-carrier protein]

Name of this pathway: Fatty acid biosynthesis - Pseudomonas protegens Pf-5
KEGG pathway pfl00061
Class: Metabolism > Lipid metabolism

Modules complete in this genome
beta-Oxidation, acyl-CoA synthesis (M00086)
Fatty acid biosynthesis, initiation (M00082)
Fatty acid biosynthesis, elongation (M00083)

Related pathways
Citrate cycle (TCA cycle); Fatty acid degradation; Mycolic acid biosynthesis; beta-Alanine metabolism; Glycerolipid metabolism; Glycerophospholipid metabolism; Pyruvate metabolism; Lipoic acid metabolism
